Organism: Lolium perenne
Source: MapMan bin assignment (PLAZA 5.0)

Genes assigned to this bin (3):
- V3.Lp_chr4_0G27046
- V3.Lp_chr5_0G18072
- V3.Lp_chr5_0G2014

MapMan bin: External stimuli response > pathogen > pattern-triggered immunity (PTI) network > fungal elicitor response > chitin receptor protein kinase (CEBiP)
Identifier: 26.9.1.2.2
Parent bin: External stimuli response > pathogen > pattern-triggered immunity (PTI) network > fungal elicitor response
